# Lysine degradation - Lactobacillus acidophilus La-14
KEGG pathway lad00310
Organism: Lactobacillus acidophilus La-14 (Prokaryotes > Bacteria > Bacilli > Lactobacillus)
The steps and any description are KEGG's general ones. This genome's genes are matched to them by orthology.
Class: Metabolism > Amino acid metabolism

Reactions
5-Oxopentanoate <=> Glutarate. 5-Oxopentanoate + NAD+ + H2O <=> Glutarate + NADH + H+ (R02401, EC 1.2.1.20). Catalysed by succinate-semialdehyde dehydrogenase / glutarate-semialdehyde dehydrogenase: LA14_1631.
Acetoacetyl-CoA => Acetyl-CoA. 2 Acetyl-CoA <=> CoA + Acetoacetyl-CoA (R00238, EC 2.3.1.9). Catalysed by acetyl-CoA C-acetyltransferase: LA14_0655.

Compounds on the reference map, across all species
Acetyl-CoA; 2-Oxoglutarate; Glycine; Succinate; L-Lysine; Thiamin diphosphate; Butanoyl-CoA; Acetoacetate; 2-Oxoadipate; Acetoacetyl-CoA; L-Pipecolate; 5-Aminopentanoate; N6-(L-1,3-Dicarboxypropyl)-L-lysine; (S)-2,3,4,5-Tetrahydropyridine-2-carboxylate; Carnitine; Glutarate; Glutaryl-CoA; D-Lysine; Crotonoyl-CoA; L-2-Aminoadipate; 5-Aminopentanamide; (R)-2-Hydroxyglutarate; (3S)-3,6-Diaminohexanoate; (S)-3-Hydroxybutanoyl-CoA; 4-Trimethylammoniobutanal; 4-Trimethylammoniobutanoate; (3S,5S)-3,5-Diaminohexanoate; Procollagen 5-hydroxy-L-lysine; (3S)-3-Hydroxy-N6,N6,N6-trimethyl-L-lysine; Cadaverine; Protein lysine; N6-Acetyl-L-lysine; 5-Acetamidopentanoate; (S)-2-Hydroxyglutarate; 6-Amino-2-oxohexanoate; 5-Oxopentanoate; 5-Phosphooxy-L-lysine; (S)-5-Amino-3-oxohexanoic acid; N6,N6,N6-Trimethyl-L-lysine; D-Lysopine; L-2-Aminoadipate 6-semialdehyde; Delta1-Piperideine-2-carboxylate; 5-(D-Galactosyloxy)-L-lysine-procollagen; (2R,5S)-2,5-Diaminohexanoate; L-3-Aminobutyryl-CoA; Protein N6-methyl-L-lysine; Protein N6,N6-dimethyl-L-lysine; Protein N6,N6,N6-trimethyl-L-lysine; 6-Acetamido-2-oxohexanoate; 2-Amino-5-oxohexanoate; [Dihydrolipoyllysine-residue succinyltransferase] S-glutaryldihydrolipoyllysine; 5-Aminopentanal; Enzyme N6-(lipoyl)lysine; Enzyme N6-(dihydrolipoyl)lysine; L-Hydroxylysine; 4-Carboxy-1-hydroxybutyryl-ThPP

Related pathways
Citrate cycle (TCA cycle); Lysine biosynthesis; Biotin metabolism
